# Amino acid metabolism > degradation > aromatic amino acid

Organism: Medicago truncatula
Source: MapMan bin assignment (PLAZA 5.0)

Amino acid metabolism > degradation > aromatic amino acid > aromatic-amino-acid aminotransferase (1):
- Medtr4g011820

Amino acid metabolism > degradation > aromatic amino acid > aromatic amino acid decarboxylase (6):
Medtr7g098700, Medtr2g029450, Medtr8g028060, Medtr2g029430, Medtr7g058700, Medtr7g098730

Amino acid metabolism > degradation > aromatic amino acid > tyrosine (7):
- Medtr2g025640
- Medtr2g090615
- Medtr4g134360
- Medtr4g134370
- Medtr4g134380
- Medtr8g061360
- Medtr8g463280

Identifier: 4.2.8
Parent bin: Amino acid metabolism > degradation
Child terms with annotated genes: Amino acid metabolism > degradation > aromatic amino acid > aromatic-amino-acid aminotransferase (1); Amino acid metabolism > degradation > aromatic amino acid > aromatic amino acid decarboxylase (6); Amino acid metabolism > degradation > aromatic amino acid > tyrosine (7)
